L-isoleucine biosynthesis in Nesterenkonia salmonea

Class: Amino-acid biosynthesis. Proteins placed by automatic annotation (unreviewed entries).

Sub-pathway: L-isoleucine from 2-oxobutanoate
Step 1 of 4: acetolactate synthase (EC 2.2.1.6). Genes: ilvN (FEF26_05335, A0A5R9BCP2), FEF26_05330 (A0A5R9BE62)
  2 pyruvate + H(+) = (2S)-2-acetolactate + CO2 [RHEA:25249]
Step 2 of 4: ketol-acid reductoisomerase (NADP(+)) (EC 1.1.1.86); ketol-acid reductoisomerase [NAD(P)(+)] (EC 1.1.1.383). Genes: ilvC (FEF26_05340, A0A5R9BCQ6)
  (2R)-2,3-dihydroxy-3-methylbutanoate + NADP(+) = (2S)-2-acetolactate + NADPH + H(+) [RHEA:22068]
  (2R,3R)-2,3-dihydroxy-3-methylpentanoate + NADP(+) = (S)-2-ethyl-2-hydroxy-3-oxobutanoate + NADPH + H(+) [RHEA:13493]
Step 3 of 4: dihydroxy-acid dehydratase (EC 4.2.1.9). Genes: ilvD (FEF26_05325, A0A5R9BDR3)
  (2R)-2,3-dihydroxy-3-methylbutanoate = 3-methyl-2-oxobutanoate + H2O [RHEA:24809]
  (2R,3R)-2,3-dihydroxy-3-methylpentanoate = (S)-3-methyl-2-oxopentanoate + H2O [RHEA:27694]
Step 4 of 4: branched-chain-amino-acid transaminase (EC 2.6.1.42). Genes: FEF26_05360 (A0A5R9BCR3)
  L-valine + 2-oxoglutarate = 3-methyl-2-oxobutanoate + L-glutamate [RHEA:24813]
  L-isoleucine + 2-oxoglutarate = (S)-3-methyl-2-oxopentanoate + L-glutamate [RHEA:24801]
  L-leucine + 2-oxoglutarate = 4-methyl-2-oxopentanoate + L-glutamate [RHEA:18321]
